Pathway: Nitrogen metabolism - Aeromonas mytilicola subsp. aquatica
KEGG pathway amyq00910
Organism: Aeromonas mytilicola subsp. aquatica (Prokaryotes > Bacteria > other Gammaproteobacteria > Aeromonas)
Genes are placed on KEGG's reference pathway by orthology. The organism may not use every step.
Only part of this genome's gene assignments is listed here.
Class: Metabolism > Energy metabolism

[Dissimilatory nitrate reduction, nitrate => ammonia (module M00530, complete in this genome)]
Step 1: Nitrate => Nitrite. Nitrite + Acceptor + H2O <=> Nitrate + Reduced acceptor (R00798, EC 1.7.99.-). Catalysed by nitrate reductase (cytochrome): napA (ACFWHB_14335). Alternatively: 2 Ferrocytochrome + Nitrate <=> 2 Ferricytochrome + Nitrite + H2O (R03071, EC 1.9.6.1). Catalysed by nitrate reductase (cytochrome): napA.
Step 2: Nitrite => Ammonia. Ammonia + 3 NAD+ + 2 H2O <=> Nitrite + 3 NADH + 3 H+ (R00787, EC 1.7.1.4). Catalysed by nitrite reductase [NAD(P)H]: nirB (ACFWHB_16710). Alternatively: Ammonia + 2 H2O + 6 Ferricytochrome c <=> Nitrite + 6 Ferrocytochrome c + 6 H+ (R05712, EC 1.7.2.2). Catalysed by nitrite reductase (cytochrome c-552): nrfA (ACFWHB_09710).

[Further reactions]
  Nitrite => Ammonia. Ammonia + 3 NADP+ + 2 H2O <=> Nitrite + 3 NADPH + 3 H+ (R00789, EC 1.7.1.4). Catalysed by nitrite reductase [NAD(P)H]: nirB.
  L-Glutamate <=> Ammonia. L-Glutamate + NADP+ + H2O <=> 2-Oxoglutarate + Ammonia + NADPH + H+ (R00248, EC 1.4.1.13, 1.4.1.4). Catalysed by glutamate dehydrogenase (NADP+): gdhA (ACFWHB_14155); glutamate synthase (NADPH) large chain: gltB (ACFWHB_08475).
  L-Glutamine => L-Glutamate. 2 L-Glutamate + NADP+ <=> L-Glutamine + 2-Oxoglutarate + NADPH + H+ (R00114, EC 1.4.1.13). Catalysed by glutamate synthase (NADPH) large chain: gltB.
  Hydroxylamine => Ammonia. Ammonia + NAD+ + H2O <=> Hydroxylamine + NADH + H+ (R00143, EC 1.7.99.1). Catalysed by hydroxylamine reductase: hcp (ACFWHB_04955).

[Other genes on the map]
  ACFWHB_16725: CmpA/NrtA family ABC transporter substrate-binding protein [K15576]

[Modules complete in this genome]
  Assimilatory nitrate reduction, nitrate => ammonia (M00531)
  Dissimilatory nitrate reduction, nitrate => ammonia (M00530)
